AGORA2 Actinomyces viscosus C505: Pyrimidine synthesis
Organism: Actinomyces viscosus C505
10 reactions and 11 genes.

1. Carbamoyl-Phosphate Synthase (Glutamine-Hydrolysing) (CBPS), EC 6.3.5.5
   2 ATP + L-glutamine + H2O + Bicarbonate -> 2 ADP + Carbamoyl phosphate + L-glutamate + 2 H+ + phosphate  (cytosol)
   Genes: 562973.4.1678_4.peg or 562973.4.1679_1.peg

2. aspartate carbamoyltransferase (ASPCT), EC 2.1.3.2
   L-aspartate + Carbamoyl phosphate -> N-Carbamoyl-L-aspartate + H+ + phosphate  (cytosol)
   Genes: 562973.4.1676_5.peg

3. Dihydroorotase (DHORTS), EC 3.5.2.3
   (S)-dihydroorotate + H2O <-> N-Carbamoyl-L-aspartate + H+  (cytosol)
   Genes: 562973.4.1677_6.peg

4. dihydoorotic acid dehydrogenase (quinone8) (DHORD2), EC 1.3.5.2
   (S)-dihydroorotate + Ubiquinone-8 -> Orotate + Ubiquinol-8  (cytosol)
   Genes: 562973.4.1532_7.peg

5. Orotidine-5-phosphate pyrophosphate phosphoribosyltransferase (OROTPT), EC 2.4.2.10
   Orotate + 5-Phospho-alpha-D-ribose 1-diphosphate -> Orotidine 5-phosphate + Diphosphate  (cytosol)
   Genes: 562973.4.828_13.peg

6. Orotidine-5-Phosphate Decarboxylase (OMPDC), EC 4.1.1.23
   H+ + Orotidine 5-phosphate -> CO2 + UMP  (cytosol)
   Genes: 562973.4.1680_14.peg

7. dihydroorotic acid (menaquinone-8) (DHORD5), EC 1.3.5.2
   (S)-dihydroorotate + Menaquinone 8 -> Menaquinol 8 + Orotate  (cytosol)
   Genes: 562973.4.1532_7.peg

8. thymidine kinase GTPThymidine (TMDK2), EC 2.7.1.21
   GTP + Thymidine -> dTMP + GDP + H+  (cytosol)

9. Uridine Kinase (ATP:Uridine) (URIK1), EC 2.7.1.213, 2.7.1.48
   ATP + Uridine -> ADP + H+ + UMP  (cytosol)

10. yUMP synthetase (YUMPS), EC 4.2.1.70
   alpha-D-Ribose 5-phosphate + uracil <-> H2O + Pseudouridine 5-phosphate  (cytosol)
   Genes: (g.2332.peg.1050 and g.2332.peg.645) or (g.2332.peg.971 and g.2332.peg.2563 and unknown genes

Genes: 562973.4.1676_5.peg, 562973.4.1678_4.peg, 562973.4.1679_1.peg, 562973.4.1532_7.peg, 562973.4.1677_6.peg, 562973.4.1680_14.peg, 562973.4.828_13.peg, g.2332.peg.1050, g.2332.peg.645, g.2332.peg.971, g.2332.peg.2563